One subsystem of Path2Models BMID000000142552, a genome-scale metabolic model of Verticillium albo-atrum (strain VaMs.102 / ATCC MYA-4576 / FGSC 10136): 7 reactions and 11 genes.
The model assigns no subsystems; reactions are grouped by the KEGG pathway of their KEGG reaction, so a group may be only a fragment of its pathway. Arrows are two-way because the pipeline did not curate directions.

reaction | equation | compartment | EC | gene rule | PMID
R05916_c | UDP + MNXM9315 <=> UDP-N-acetyl-alpha-D-glucosamine(2-) + a 1-phosphatidyl-1D-myo-inositol | intracellular | 2.4.1.198 | VDBG_03611 or VDBG_05230 or VDBG_01649 or VDBG_05611 | -
R05919_c | Dolichyl phosphate + MNXM9293 <=> Dolichyl phosphate D-mannose + MNXM9282 | intracellular | - | VDBG_07298 | -
R05922_c | Dolichyl phosphate D-mannose + MNXM9301 <=> MNXM7903 + Dolichyl phosphate | intracellular | 2.4.1.- | VDBG_06685 | -
MNXR60657_i | sn-glycero-3-phosphoethanolamine zwitterion + MNXM7903 <=> MNXM13348 + 1,2-diacyl-sn-glycerol | intracellular | - | VDBG_00683 or VDBG_06869 | -
MNXR59964_i | 1,2-diacyl-sn-glycerol + MNXM9300 <=> sn-glycero-3-phosphoethanolamine zwitterion + MNXM9293 | intracellular | 2.7.-.- | VDBG_04342 | -
MNXR59966_i | sn-glycero-3-phosphoethanolamine zwitterion + MNXM9331 <=> MNXM13363 + 1,2-diacyl-sn-glycerol | intracellular | 2.7.-.- | VDBG_08658 | -
MNXR36237_i | Dolichyl phosphate + MNXM9301 <=> Dolichyl phosphate D-mannose + MNXM9300 | intracellular | 2.4.1.- | VDBG_07843 | -

Genes: VDBG_03611, VDBG_05230, VDBG_01649, VDBG_05611, VDBG_07298, VDBG_00683, VDBG_06869, VDBG_06685, VDBG_04342, VDBG_07843, VDBG_08658

Subsystem: Glycosylphosphatidylinositol(GPI)-anchor biosynthesis